tRNA modification in Homoserinibacter YIM 151385

Genome GCF_027912415.1 (Actinomycetota); 22 of 67 orthologous groups present.

- DusA, tRNA-dihydrouridine synthase (COG0042; EC 1.3.1.91): OF852_RS02245 (WP_271120191.1, 387 aa)
  (1) 5,6-dihydrouridine(20) in tRNA + NADP(+) = uridine(20) in tRNA + NADPH + H(+). (2) 5,6-dihydrouridine(20) in tRNA + NAD(+) = uridine(20) in tRNA + NADH + H(+)
- MiaA, tRNA A37 N6-isopentenylltransferase MiaA (COG0324; EC 2.5.1.75): OF852_RS04750 (WP_271120657.1, 312 aa)
  adenosine(37) in tRNA + dimethylallyl diphosphate = N(6)-dimethylallyladenosine(37) in tRNA + diphosphate
- MiaB, tRNA A37 methylthiotransferase MiaB (COG0621; EC 2.8.4.3): OF852_RS04755 (WP_271120658.1, 509 aa)
  N(6)-dimethylallyladenosine(37) in tRNA + (sulfur carrier)-SH + AH2 + 2 S-adenosyl-L-methionine = 2-methylsulfanyl-N(6)-dimethylallyladenosine(37) in tRNA + (sulfur carrier)-H + 5'-deoxyadenosine + L-methionine + A + S-adenosyl-L-homocysteine + 2 H(+)
- TsaB, tRNA A37 threonylcarbamoyladenosine modification protein TsaB (COG1214): OF852_RS12460 (WP_271119478.1, 203 aa)
- TsaC, tRNA A37 threonylcarbamoyladenosine synthetase subunit TsaC/SUA5/YrdC (COG0009; EC 2.7.7.87): OF852_RS01490 (WP_271120046.1, 225 aa)
  L-threonine + hydrogencarbonate + ATP = L-threonylcarbamoyladenylate + diphosphate + H2O
- TsaD, tRNA A37 threonylcarbamoyltransferase TsaD (COG0533; EC 2.3.1.234): OF852_RS12470 (WP_271119480.1, 356 aa)
  L-threonylcarbamoyladenylate + adenosine(37) in tRNA = N(6)-L-threonylcarbamoyladenosine(37) in tRNA + AMP + H(+)
- TsaE, tRNA A37 threonylcarbamoyladenosine biosynthesis protein TsaE (COG0802): OF852_RS12455 (WP_271121175.1, 147 aa)
- TrmD, tRNA G37 N-methylase TrmD (COG0336; EC 2.1.1.228): OF852_RS06270 (WP_271120940.1, 231 aa)
  guanosine(37) in tRNA + S-adenosyl-L-methionine = N(1)-methylguanosine(37) in tRNA + S-adenosyl-L-homocysteine + H(+)
- MnmA, tRNA U34 2-thiouridine synthase MnmA/TrmU, contains the PP-loop ATPase domain (COG0482; EC 2.8.1.13): OF852_RS06050 (WP_271120898.1, 370 aa)
  S-sulfanyl-L-cysteinyl-[protein] + uridine(34) in tRNA + AH2 + ATP = 2-thiouridine(34) in tRNA + L-cysteinyl-[protein] + A + AMP + diphosphate + H(+)
- PcnB, tRNA nucleotidyltransferase/poly(A) polymerase (COG0617; EC 2.7.7.72): OF852_RS10045 (WP_271119020.1, 479 aa)
  a tRNA precursor + 2 CTP + ATP = a tRNA with a 3' CCA end + 3 diphosphate
- Gcd14, tRNA A58 N-methylase Trm61 (COG2519; EC 2.1.1.220): OF852_RS02905 (WP_271120316.1, 335 aa)
  adenosine(58) in tRNA + S-adenosyl-L-methionine = N(1)-methyladenosine(58) in tRNA + S-adenosyl-L-homocysteine + H(+)
- SpoU, tRNA G18 (ribose-2'-O)-methylase SpoU (COG0566; EC 2.1.1.34): OF852_RS03000 (WP_271120333.1, 266 aa), OF852_RS04660 (WP_271120640.1, 267 aa), OF852_RS10525 (WP_271119113.1, 214 aa), OF852_RS13135 (WP_271119608.1, 332 aa)
  guanosine(18) in tRNA + S-adenosyl-L-methionine = 2'-O-methylguanosine(18) in tRNA + S-adenosyl-L-homocysteine + H(+)
- TadA, tRNA(Arg) A34 adenosine deaminase TadA (COG0590; EC 3.5.4.33): OF852_RS08845 (WP_271118800.1, 153 aa)
  adenosine(34) in tRNA + H2O + H(+) = inosine(34) in tRNA + NH4(+)
- RluF, tRNA(Tyr)-35 pseudouridylate synthase RluF (COG1187): OF852_RS04480 (WP_271120608.1, 259 aa)
- TilS, tRNA(Ile)-lysidine synthase TilS/MesJ or tRNA-C32 2-thiocytidine synthase TtcA (COG0037; EC 6.3.4.19;EC 2.8.1.-): OF852_RS11590 (WP_271121170.1, 335 aa)
  cytidine(34) in tRNA(Ile2) + L-lysine + ATP = lysidine(34) in tRNA(Ile2) + AMP + diphosphate + H(+)
- Trm4, tRNA-C34 or C48 C5-methylase Trm4/Trm9 (COG0144; EC:2.1.1.229;EC 2.1.1.-): OF852_RS03400 (WP_271120409.1, 461 aa)
  5-(carboxymethyl)uridine(34) in tRNA + S-adenosyl-L-methionine = 5-(2-methoxy-2-oxoethyl)uridine(34) in tRNA + S-adenosyl-L-homocysteine
- TrmA, tRNA/tmRNA/rRNA uracil-C5-methylase, TrmA/RlmC/RlmD family (COG2265; EC 2.1.1.35;EC 2.1.1.189;EC 2.1.1.190): OF852_RS07595 (WP_271118573.1, 407 aa), OF852_RS09775 (WP_271118975.1, 382 aa)
  uridine(54) in tRNA + S-adenosyl-L-methionine = 5-methyluridine(54) in tRNA + S-adenosyl-L-homocysteine + H(+); uridine(747) in 23S rRNA + S-adenosyl-L-methionine = 5-methyluridine(747) in 23S rRNA + S-adenosyl-L-homocysteine + H(+); uridine(1939) in 23S rRNA + S-adenosyl-L-methionine = 5-methyluridine(1939) in 23S rRNA + S-adenosyl-L-homocysteine + H(+)
- Dcm, tRNA-C38 C5-methylase DNMT2/TRDMT1 (COG0270; EC 2.1.1.204): OF852_RS00115 (WP_271119791.1, 371 aa)
  cytidine(38) in tRNA + S-adenosyl-L-methionine = 5-methylcytidine(38) in tRNA + S-adenosyl-L-homocysteine + H(+)
- TapT, tRNA-U47 aminocarboxypropyltransferase TapT (COG1187; EC:2.5.1.25): OF852_RS04480 (WP_271120608.1, 259 aa)
  a uridine in tRNA + S-adenosyl-L-methionine = a 3-[(3S)-3-amino-3-carboxypropyl]uridine in tRNA + S-methyl-5'-thioadenosine + H(+)
- TrmR, tRNA 5-hydroxyU34 O-methylase TrmR/YrrM (COG4122; EC 2.1.1.-): OF852_RS00700 (WP_271119898.1, 215 aa)
- TruA, tRNA-U38,U39,U40 pseudouridine synthase TruA (COG0101; EC 5.4.99.12): OF852_RS12415 (WP_271121174.1, 292 aa)
  uridine(38/39/40) in tRNA = pseudouridine(38/39/40) in tRNA
- TruB, tRNA-U55 pseudouridine synthase TruB (COG0130; EC 5.4.99.25): OF852_RS01775 (WP_271120101.1, 297 aa)
  uridine(55) in tRNA = pseudouridine(55) in tRNA
Not found in this genome: MiaE (COG4445), TcdA (COG1179), Bud32 (COG3642), Pcc1 (COG2892), Trm11 (COG1041), TrmB (COG0220), MnmC (COG4121), MnmE (COG0486), MnmG (COG0445), QueA (COG0809), QueC (COG0603), QueD (COG0720), QueE (COG0602), QueFC (COG0780), QueG (COG1600), CCA1 (COG1746), Cgi121 (COG1617), Pus10 (COG1258), SEN2 (COG1676), SelU (COG2603), Tan1 (COG1818), Tgt (COG0343), Thg1 (COG4021), TiaS (COG1571), TmcA (COG1444), TmcAL (COG1323), Trl1 (COG5324), Trm5 (COG2520), Trm7 (COG0293), TrmFO (COG1206), TrmJ (COG0565), CmoB (COG0500), CmoM (COG2227), TrmK (COG2384), TrmL (COG0219), TrmN6 (COG4123), TrmO (COG1720), TrmY (COG1901), Trm1 (COG1867), Trm10 (COG2419), Trm14 (COG0116), TruD (COG0585), Tyw1 (COG0731), Tyw3 (COG1590),  (COG2117)
